Pathway: RNA polymerase - Raineyella fluvialis
KEGG pathway rain03020
Organism: Raineyella fluvialis (Prokaryotes > Bacteria > Actinomycetota > Raineyella)
Projected from a reference pathway through KEGG orthologs, so not all of it need apply to this organism.
Class: Genetic Information Processing > Transcription

Genes
* rpoB (Rai3103_02660): DNA-directed RNA polymerase subunit beta [K03043; EC 2.7.7.6]
* Rai3103_02655: DNA-directed RNA polymerase subunit beta' [K03046; EC 2.7.7.6]
* Rai3103_02350: DNA-directed RNA polymerase subunit alpha [K03040; EC 2.7.7.6]
* Rai3103_13735: DNA-directed RNA polymerase subunit omega [K03060; EC 2.7.7.6]
